Riboflavin biosynthesis in Coptis chinensis

Class: Cofactor biosynthesis. Proteins placed by automatic annotation (unreviewed entries).

Sub-pathway: 2-hydroxy-3-oxobutyl phosphate from D-ribulose 5-phosphate
Step 1 of 1: 3,4-dihydroxy-2-butanone-4-phosphate synthase (EC 4.1.99.12). Genes: IFM89_017361 (A0A835H540)
  D-ribulose 5-phosphate = (2S)-2-hydroxy-3-oxobutyl phosphate + formate + H(+) [RHEA:18457]

Sub-pathway: 5-amino-6-(D-ribitylamino)uracil from GTP
Step 1 of 4: GTP cyclohydrolase II (EC 3.5.4.25). Genes: IFM89_002050 (A0A835HCK9), IFM89_012706 (A0A835HEC1), IFM89_032740 (A0A835LTG3), IFM89_023705 (A0A835LWZ2)
  GTP + 4 H2O = 2,5-diamino-6-hydroxy-4-(5-phosphoribosylamino)-pyrimidine + formate + 2 phosphate + 3 H(+) [RHEA:23704]
Step 3 of 4. Genes: IFM89_018389 (A0A835HMV2)
  5-amino-6-(5-phospho-D-ribosylamino)uracil + H2O = 5,6-diaminouracil + D-ribose 5-phosphate [RHEA:55020]
  2,5-diamino-6-hydroxy-4-(5-phosphoribosylamino)-pyrimidine + H2O = 2,5,6-triamino-4-hydroxypyrimidine + D-ribose 5-phosphate [RHEA:23436]

Sub-pathway: riboflavin from 2-hydroxy-3-oxobutyl phosphate and 5-amino-6-(D-ribitylamino)uracil
Step 1 of 2: 6,7-dimethyl-8-ribityllumazine synthase (EC 2.5.1.78). Genes: IFM89_039629 (A0A835GT49), IFM89_017180 (A0A835IYK5), IFM89_015769 (A0A835LMC2)
  (2S)-2-hydroxy-3-oxobutyl phosphate + 5-amino-6-(D-ribitylamino)uracil = 6,7-dimethyl-8-(1-D-ribityl)lumazine + phosphate + 2 H2O + H(+) [RHEA:26152]

Not placed at a step:
Other members. Genes: IFM89_008995 (A0A835HSP9), IFM89_037713 (A0A835M3E4)
